Organism: Eucalyptus grandis
Source: MapMan bin assignment (PLAZA 5.0)

Genes assigned to this bin (1):
- LOC104452900 (prefoldin subunit 1)

MapMan bin: Cytoskeleton organisation > actin and tubulin folding > Prefoldin co-chaperone complex > component PFD1
Identifier: 20.3.2.1
Parent bin: Cytoskeleton organisation > actin and tubulin folding > Prefoldin co-chaperone complex
